Amino Acid Metabolism in Desulfosporosinus acidiphilus SJ4
Subsystem of EMBL GEMs Desulfosporosinus acidiphilus SJ4, a genome-scale metabolic model of Desulfosporosinus acidiphilus SJ4. It holds 13 reactions and 12 genes.
The model file names no subsystems; reactions are grouped by the subsystem or pathway that their identifiers have in BiGG, VMH, KEGG or MetaCyc, so a group may be only a fragment of its pathway.

reaction | equation | compartment | EC | gene rule | PMID
ALAD_L: L-alanine dehydrogenase | L-Alanine + H2O + NAD+ => H+ + NADH + Ammonium + Pyruvate | cytosol | 1.4.1.1 | WP_014828199.1 | -
CITMS: Citramalate synthase | Acetyl-CoA + H2O + Pyruvate => CoA + H+ + Citramalate | cytosol | - | WP_014829155.1 | -
CITCIa: Citramalate dehydratase | Citramalate <=> H2O + Citraconate | cytosol | - | - | -
CITCIb: 3-methylmalate hydratase | H2O + Citraconate <=> D-erythro-3-Methylmalate | cytosol | 4.2.1.35 | - | -
3MMD: 3-methylmalate dehydrogenase | NAD+ + D-erythro-3-Methylmalate => H+ + NADH + 2-methyl-3-oxosuccinate | cytosol | 1.1.1 | WP_014828135.1 | -
MOSDC: 2-methyl-3-oxosuccinate decarboxylation | H+ + 2-methyl-3-oxosuccinate => 2-Oxobutanoate + CO2 | cytosol | 4.1.1.3 | none (spontaneous) | -
CSPMDDH: Carboxyspermidine dehydrogenase | L-Aspartate 4-semialdehyde + H+ + NADPH + Putrescine => H2O + NADP+ + Carboxyspermidine | cytosol | 1.5.1.43 | WP_014827168.1 | -
CSPMDDC: Carboxynorspermidine decarboxylase | H+ + Carboxyspermidine => CO2 + Spermidine | cytosol | 4.1.1.96 | WP_014827169.1 | -
LDAPAT: LL-diaminopimelate aminotransferase | LL-2,6-Diaminoheptanedioate + 2-Oxoglutarate => L-Glutamate + H+ + H2O + 2,3,4,5-Tetrahydrodipicolinate | cytosol | 2.6.1.83 | WP_014827167.1 | -
ORNTAC: Ornithine transacetylase | N2-Acetyl-L-ornithine + L-Glutamate <=> N-Acetyl-L-glutamate + Ornithine | cytosol | 2.3.1.35 | WP_014825608.1 or WP_014828281.1 | -
PACCOAL2: Phenylacetate-CoA ligase (hydroxyphenylacetate) | ATP + CoA + 4-Hydroxyphenylacetate => AMP + Diphosphate + 4 Hydroxyphenylacetyl CoA C29H42N7O18P3S | cytosol | 6.2.1.- | WP_014828562.1 or WP_083845641.1 | -
PACCOAL3: Phenylacetate-CoA ligase (indoleacetate) | ATP + CoA + Indole 3 acetate => AMP + Diphosphate + S-2-(indol-3-yl)acetyl-CoA | cytosol | - | WP_014828562.1 or WP_083845641.1 | -
PLPS: Pyridoxal-5-phosphate synthase | Glyceraldehyde 3-phosphate + L-Glutamine + Alpha-D-Ribose 5-phosphate => L-Glutamate + H+ + 3 H2O + Phosphate + Pyridoxal 5'-phosphate | cytosol | - | WP_014825145.1 and WP_014825146.1 | -

Genes: WP_014828135.1, WP_014828199.1, WP_014829155.1, WP_014827169.1, WP_014827168.1, WP_014827167.1, WP_014825608.1, WP_014828281.1, WP_014828562.1, WP_083845641.1, WP_014825145.1, WP_014825146.1